Organism: Calamus simplicifolius
Source: MapMan bin assignment (PLAZA 5.0)

Genes assigned to this bin (3):
- CALSI_Maker00032544
- CALSI_Maker00005747
- CALSI_Maker00000222

MapMan bin: RNA processing > pre-mRNA splicing > U6-associated LSm accessory ribonucleoprotein complex > component LSm3
Identifier: 16.2.3.3
Parent bin: RNA processing > pre-mRNA splicing > U6-associated LSm accessory ribonucleoprotein complex
